A KEGG organism pathway
Organism: Xiphophorus hellerii (green swordtail) (Eukaryotes > Animals > Fishes > other Teleostei)
Projected from a reference pathway through KEGG orthologs, so not all of it need apply to this organism.

[Genes]
- eif2s1b (116733790): eukaryotic translation initiation factor 2 subunit 1 [K03237]
- eif2s2 (116725183): translation initiation factor 2 subunit 2 [K03238]
- eif2b1 (116724874): translation initiation factor eIF-2B subunit alpha [K03239]
- eif2b5 (116722208): translation initiation factor eIF-2B subunit epsilon [K03240]
- eif2b3 (116722089): translation initiation factor eIF-2B subunit gamma [K03241]
- eif2s3 (116712133): translation initiation factor 2 subunit 3 [K03242]
- eif2b4 (116734280): translation initiation factor eIF-2B subunit delta [K03680]
- eif2b2 (116734164): translation initiation factor eIF-2B subunit beta [K03754]
- hspa9 (116714745): stress-70 protein, mitochondrial [K04043]
- hspd1 (116722520): 60 kDa heat shock protein, mitochondrial [K04077; EC 5.6.1.7]
- hsp90ab1 (116733787): heat shock protein HSP 90-beta [K04079]
- hsp90aa1.1 (116734263): heat shock protein HSP 90-alpha 1 [K04079]
- hsp90aa1.2 (116734361): heat shock protein HSP 90-alpha isoform X1 [K04079]
- atf4a (116720602): cyclic AMP-dependent transcription factor ATF-4 [K04374]
- atf4b (116735102): cyclic AMP-dependent transcription factor ATF-4 [K04374]
- ddit3 (116710358): DNA damage-inducible transcript 3 protein [K04452]
- tnfrsfa (116724216): tumor necrosis factor receptor superfamily member 10B-like [K04722]
- 116730146: tumor necrosis factor receptor superfamily member 10B-like isoform X1 [K04722]
- 116708908: serine\/threonine-protein phosphatase PP1-beta catalytic subunit-like [K06269; EC 3.1.3.16]
- 116727196: serine\/threonine-protein phosphatase alpha-2 isoform-like [K06269; EC 3.1.3.16]
- ppp1cc (116729364): serine\/threonine-protein phosphatase PP1-gamma catalytic subunit [K06269; EC 3.1.3.16]
- 116732387: serine\/threonine-protein phosphatase PP1-beta catalytic subunit [K06269; EC 3.1.3.16]
- ppp1caa (116735161): serine\/threonine-protein phosphatase alpha-2 isoform-like [K06269; EC 3.1.3.16]
- mtor (116719879): serine/threonine-protein kinase mTOR isoform X1 [K07203; EC 2.7.11.1]
- rptor (116719966): regulatory-associated protein of mTOR isoform X1 [K07204]
- 116708553: glutathione-specific gamma-glutamylcyclotransferase [K07232; EC 4.3.2.7]
- chac2 (116727589): glutathione-specific gamma-glutamylcyclotransferase 2 [K07232; EC 4.3.2.7]
- chac1 (116734379): glutathione-specific gamma-glutamylcyclotransferase 1 [K07232; EC 4.3.2.7]
- mlst8 (116727086): target of rapamycin complex subunit LST8 isoform X1 [K08266]
- 116712690: DNA-damage-inducible transcript 4 [K08270]
- ddit4 (116727199): DNA-damage-inducible transcript 4 [K08270]
- 116717710: gamma-aminobutyric acid receptor-associated protein-like 1 [K08341]
- 116719232: gamma-aminobutyric acid receptor-associated protein-like 2 [K08341]
- gabarapa (116732263): gamma-aminobutyric acid receptor-associated protein [K08341]
- gabarapl2 (116735526): gamma-aminobutyric acid receptor-associated protein-like 2 [K08341]
- lonp1 (116716724): ATP-dependent Lon protease [K08675; EC 3.4.21.53]
- eif2ak3 (116708920): eukaryotic translation initiation factor 2-alpha kinase 3 [K08860; EC 2.7.11.1]
- atf5b (116707825): activating transcription factor 5 [K09044]
- hspa5 (116724259): endoplasmic reticulum chaperone BiP [K09490; EC 5.6.1.10]
- telo2 (116727007): telomere length regulation protein TEL2 homolog isoform X1 [K11137]
- KEH03_t06 (64988399): tRNA Met [K14230]
- akt1s1 (116735590): proline-rich AKT1 substrate 1 [K16184]
- eif2ak1 (116726866): eukaryotic translation initiation factor 2-alpha kinase 1 [K16194; EC 2.7.11.1]
- 116713488: interferon-induced, double-stranded RNA-activated protein kinase-like [K16195; EC 2.7.11.1]
- 116713793: interferon-induced, double-stranded RNA-activated protein kinase-like isoform X1 [K16195; EC 2.7.11.1]
- eif2ak4 (116709085): eukaryotic translation initiation factor 2-alpha kinase 4 [K16196; EC 2.7.11.1]
- 116710456: tribbles homolog 3 [K19518]
- 116717152: growth factor receptor-bound protein 10-like [K20064]
- 116731263: growth factor receptor-bound protein 10-like isoform X1 [K20064]
- deptor (116717359): DEP domain-containing mTOR-interacting protein isoform X1 [K20402]
- tti1 (116723492): TELO2-interacting protein 1 homolog [K20403]
- fgf21 (116727681): fibroblast growth factor 21 [K22429]
- chchd2 (116708163): coiled-coil-helix-coiled-coil-helix domain-containing protein 2 [K22758]
- oma1 (116726246): metalloendopeptidase OMA1, mitochondrial [K23010; EC 3.4.24.-]

This pathway is Integrated stress response (ISR) signaling pathway - Xiphophorus hellerii (green swordtail).
KEGG pathway xhe04156
Class: Cellular Processes > Cell growth and death
